Organism: Marmota marmota marmota. Proteins placed by automatic annotation (unreviewed entries).

Sub-pathway: 7,8-dihydroneopterin triphosphate from GTP
Step 1 of 1: GTP cyclohydrolase I (EC 3.5.4.16). Genes: GCH1 (A0A8C5YRJ1)
  GTP + H2O = 7,8-dihydroneopterin 3'-triphosphate + formate + H(+) [RHEA:17473]

Pathway: 7,8-dihydroneopterin triphosphate biosynthesis (cofactor biosynthesis) in Marmota marmota marmota.
